Organism: Magnolia biondii
Source: MapMan bin assignment (PLAZA 5.0)

Genes assigned to this bin (1):
- MBI16_g00847_MAGBIO

MapMan bin: RNA processing > mRNA sequestration > mRNA-binding regulatory factor (UBP1)
Identifier: 16.8.3
Parent bin: RNA processing > mRNA sequestration
